L-cysteine biosynthesis in Luteipulveratus halotolerans

Class: Amino-acid biosynthesis. Proteins placed by automatic annotation (unreviewed entries).

Sub-pathway: L-cysteine from L-homocysteine and L-serine
Step 1 of 2: cystathionine beta-synthase (EC 4.2.1.22). Genes: VV01_13825 (A0A0L6CK55)
  L-homocysteine + L-serine = L,L-cystathionine + H2O [RHEA:10112]

Sub-pathway: L-cysteine from L-serine
Step 1 of 2: serine O-acetyltransferase (EC 2.3.1.30). Genes: VV01_00680 (A0A0L6CEL5)
  L-serine + acetyl-CoA = O-acetyl-L-serine + CoA [RHEA:24560]
